Sec pathway in Uruburuella suis 125802

Genome GCF_022870845.1 (Betaproteobacteria); 8 of 9 orthologous groups present.

- SecA, Preprotein translocase subunit SecA (COG0653): LVJ78_RS02955 (WP_132954579.1, 915 aa)
- SecB, Preprotein translocase subunit SecB (COG1952): LVJ78_RS11535 (WP_132953477.1, 145 aa)
- SecE, Preprotein translocase subunit SecE (COG0690): LVJ78_RS11430 (WP_132954789.1, 145 aa)
- SecG, Protein translocase subunit SecG (COG1314): LVJ78_RS02430 (WP_132954941.1, 119 aa)
- SecY, Preprotein translocase subunit SecY (COG0201): LVJ78_RS11260 (WP_132954546.1, 437 aa)
- Srp, Signal recognition particle GTPase Srp/Ffh (COG0541): LVJ78_RS11145 (WP_132954527.1, 453 aa)
- FtsY, Signal recognition particle GTPase FtsY (COG0552): LVJ78_RS00860 (WP_132953867.1, 546 aa)
- YidC, Membrane protein insertase Oxa1/YidC/SpoIIIJ (COG0706): LVJ78_RS02150 (WP_132954448.1, 549 aa)
Not found in this genome: Oxa1 (COG1422)
